Pathway: Human immunodeficiency virus 1 infection - Panthera pardus (leopard)
KEGG pathway ppad05170
Organism: Panthera pardus (leopard) (Eukaryotes > Animals > Mammals > Carnivora)
Projected from a reference pathway through KEGG orthologs, so not all of it need apply to this organism.
Class: Human Diseases > Infectious disease: viral

[Interactions and regulation (reference wiring, genes placed by orthology)]
  FBXW11 group (FBXW11, BTRC, SKP1, CUL1, RBX1, 109271783 [SKP1]) inhibits CD4/109276152 [CD4] by ubiquitination.
  CXCR4 activates GNAI2 group (GNAI2, GNAI1, GNAI3, GNAO1), GNAQ/GNA11 and GNB1 group (GNB1, GNB2, GNB3, GNB4, GNB5, GNG2, GNG3, GNG4, GNG5, GNG7, GNG8, GNG10, GNG11, GNG14, GNG12, GNG13, GNGT1, GNGT2).
  CXCR4 indirectly activates TNF.
  GNAI2 group activates PIK3CB group (PIK3CB, PIK3CD, PIK3CA, PIK3R2, PIK3R3, PIK3R1).
  PIK3CB group activates PTK2 and HRAS/KRAS/NRAS.
  PIK3CB group activates Phosphatidylinositol-3,4,5-trisphosphate.
  Phosphatidylinositol-3,4,5-trisphosphate activates AKT3/AKT2/AKT1.
  AKT3/AKT2/AKT1 inhibits BAD by phosphorylation.
  AKT3/AKT2/AKT1 indirectly activates MTOR and NFKB1/RELA.
  MTOR activates RPS6KB2/RPS6KB1 by phosphorylation.
  NFKB1/RELA indirectly activates FOS/JUN.
  PTK2 activates PTK2B.
  PTK2B binds PXN and CRK/CRKL.
  HRAS/KRAS/NRAS activates RAF1.
  RAF1 activates MAP2K1/MAP2K2 by phosphorylation.
  MAP2K1/MAP2K2 activates MAPK1/MAPK3 by phosphorylation.
  GNAQ/GNA11 activates PLCG1/PLCG2.
  PLCG1/PLCG2 activates D-myo-Inositol 1,4,5-trisphosphate and Diacylglycerol.
  Diacylglycerol indirectly activates PRKCA/PRKCB/PRKCG.
  D-myo-Inositol 1,4,5-trisphosphate activates ITPR1/ITPR2/ITPR3.
  TNF activates TNFRSF1B.
  TNFRSF1B indirectly inhibits BCL2L1.
  GNB1 group activates RAC1/RAC2/RAC3.
  RAC1/RAC2/RAC3 activates PAK1 group (PAK1, PAK2, PAK3, PAK4, PAK5, PAK6).
  PAK1 group activates LIMK1/LIMK2.
  LIMK1/LIMK2 activates CFL1/CFL2/109272550 [CFL].
  109247710 [CCR5] activates GNAI2 group, GNAQ/GNA11 and GNB1 group.
  109247710 [CCR5] indirectly activates TNF.
  Calcium cation activates CALM2 group (CALM2, CALM3, CALML4, CALML6, CALM1, 109257442 [CALM], 109262226 [CALM], 109273783 [CALM], 109273784 [CALM], 109273854 [CALM]) and PRKCA/PRKCB/PRKCG.
  CALM2 group binds PPP3CA group (PPP3CA, PPP3CC, PPP3R1, PPP3R2).
  PPP3CA group activates NFATC1 group (NFATC1, NFATC2, NFATC3, NFATC4) by dephosphorylation.
  TLR2 activates MYD88.
  MYD88 activates the complex of IRAK1 + IRAK4.
  The complex of IRAK1 + IRAK4 activates TRAF6.
  TRAF6 activates the complex of MAP3K7 + TAB1 + TAB2.
  The complex of MAP3K7 + TAB1 + TAB2 activates CHUK group (CHUK, IKBKB, IKBKG, 109261721 [IKBKG]).
  The complex of MAP3K7 + TAB1 + TAB2 indirectly activates MAPK1/MAPK3, MAPK11 group (MAPK11, MAPK12, MAPK14, MAPK13) and MAPK8/MAPK10/MAPK9.
  MAPK11 group activates FOS/JUN.
  FOS/JUN induces expression of TNF.
  TLR4 activates MYD88.
  NFKB1/RELA induces expression of 109247112 [IFNA] group (109247112 [IFNA], 109247120 [IFNA], 109247123 [IFNA], 109261306 [IFNA], 109261307 [IFNA]), IFNB1 and TNF.
  CGAS activates Cyclic GMP-AMP.
  Cyclic GMP-AMP activates STING1.
  STING1 activates TBK1.
  TBK1 activates IRF3 by phosphorylation.
  IRF3 induces expression of 109247112 [IFNA] group, IFNB1, SAMHD1 and BST2.
  TNF activates TNFRSF1A.
  TNFRSF1A activates the complex of RIPK1 + TRADD + TRAF5 and the complex of FADD + TRADD.
  The complex of FADD + TRADD activates CASP8.
  CASP8 activates CASP3 and BID.
  BID activates BAX/109253093 [BAX]/109253096 [BAX] and BAK1.
  BAK1 activates 109269619 [CYC].
  109269619 [CYC] activates CASP9.
  CASP9 activates CASP3.
  BAX/109253093 [BAX]/109253096 [BAX] activates 109269619 [CYC].
  The complex of RIPK1 + TRADD + TRAF5 + TRAF2 activates CHUK group, MAP2K3/MAP2K6 and MAP2K7.
  MAP2K7 activates MAPK8/MAPK10/MAPK9 by phosphorylation.
  MAPK8/MAPK10/MAPK9 activates FOS/JUN.
  MAP2K3/MAP2K6 activates MAPK11 group by phosphorylation.
  FASLG activates FAS.
  FAS activates the complex of FADD + TRADD.
  BAD inhibits BCL2.
  BCL2 inhibits BAX/109253093 [BAX]/109253096 [BAX] and BAK1.
  The complex of CUL4B/CUL4A + DDB1 + DCAF1 indirectly activates ATM/ATR.
  ATM/ATR activates CHEK1 by phosphorylation.
  CHEK1 activates WEE2/WEE1 by phosphorylation.
  CHEK1 inhibits CDC25C by phosphorylation.
  CDC25C activates CDK1 by dephosphorylation.
  WEE2/WEE1 inhibits CDK1 by phosphorylation.
  CD3E group (CD3E, CD3G, CD3D, CD247) indirectly inhibits FASLG.
  The complex of TAP1/TAP2 + TAPBP binds the complex of PDIA3 + CALR.
  The complex of PDIA3 + CALR binds 109249533 [MHC1] group (109249533 [MHC1], 109249536 [MHC1], 109260547 [MHC1], 109260633 [MHC1], 109261321 [MHC1], 109261353 [MHC1], 109261485 [MHC1], 109261493 [MHC1], 109261573 [MHC1]).
  109249533 [MHC1] group binds B2M/109261915 [B2M].
  109249533 [MHC1] group changes state to 109249533 [MHC1] group.
  109249533 [MHC1] group binds AP1B1 group (AP1B1, AP1G2, AP1G1, AP1M1, AP1M2, AP1S2, AP1S1, AP1S3).

[Genes]
  PIK3CB (109259912): phosphatidylinositol 4,5-bisphosphate 3-kinase catalytic subunit beta isoform [K00922; EC 2.7.1.153]
  PIK3CD (109274075): phosphatidylinositol 4,5-bisphosphate 3-kinase catalytic subunit delta isoform isoform X1 [K00922; EC 2.7.1.153]
  PIK3CA (109275159): phosphatidylinositol 4,5-bisphosphate 3-kinase catalytic subunit alpha isoform [K00922; EC 2.7.1.153]
  PLCG1 (109272437): 1-phosphatidylinositol 4,5-bisphosphate phosphodiesterase gamma-1 isoform X1 [K01116; EC 3.1.4.11]
  CDK1 (109264295): cyclin-dependent kinase 1 [K02087; EC 2.7.11.22, 2.7.11.23]
  BAD (109246663): bcl2-associated agonist of cell death [K02158]
  BAX (109253092): apoptosis regulator BAX [K02159]
  109253093: apoptosis regulator BAX [K02159]
  109253096: apoptosis regulator BAX [K02159]
  BCL2 (109275625): apoptosis regulator Bcl-2 [K02161]
  CALM2 (109246761): calmodulin [K02183]
  CALM3 (109253192): calmodulin isoform X1 [K02183]
  109257442: calmodulin-alpha-like [K02183]
  109262226: calmodulin-like [K02183]
  CALML4 (109262791): calmodulin-like protein 4 isoform X1 [K02183]
  109273783: calmodulin-like protein 3 [K02183]
  109273784: calmodulin-like [K02183]
  109273854: calmodulin-like protein 6 [K02183]
  CALML6 (109273951): calmodulin-like protein 6 isoform X1 [K02183]
  CALM1 (109274449): calmodulin [K02183]
  CASP3 (109251018): caspase-3 isoform X1 [K02187; EC 3.4.22.56]
  CHEK1 (109257420): serine/threonine-protein kinase Chk1 [K02216; EC 2.7.11.1]
  FADD (109246999): FAS-associated death domain protein [K02373]
  NFKB1 (109247385): nuclear factor NF-kappa-B p105 subunit isoform X1 [K02580]
  PIK3R2 (109247606): phosphatidylinositol 3-kinase regulatory subunit beta [K02649]
  PIK3R3 (109266953): phosphatidylinositol 3-kinase regulatory subunit gamma [K02649]
  PIK3R1 (109275060): phosphatidylinositol 3-kinase regulatory subunit alpha isoform X1 [K02649]
  PRKCA (109277056): protein kinase C alpha type isoform X1 [K02677; EC 2.7.11.13]
  HRAS (109259759): GTPase HRas [K02833]
  RIPK1 (109249466): receptor-interacting serine/threonine-protein kinase 1 [K02861; EC 2.7.11.1]
  SKP1 (109250862): S-phase kinase-associated protein 1 [K03094]
  109271783: S-phase kinase-associated protein 1 [K03094]
  TNF (109260532): tumor necrosis factor [K03156]
  TNFRSF1A (109276143): tumor necrosis factor receptor superfamily member 1A [K03158]
  TRADD (109270786): tumor necrosis factor receptor type 1-associated DEATH domain protein isoform X1 [K03171]
  TRAF2 (109258781): TNF receptor-associated factor 2 isoform X1 [K03173; EC 2.3.2.27]
  TRAF6 (109279193): TNF receptor-associated factor 6 [K03175; EC 2.3.2.27]
  CUL1 (109269217): cullin-1 isoform X1 [K03347]
  FBXW11 (109267495): F-box/WD repeat-containing protein 11 isoform X1 [K03362]
  BTRC (109272793): F-box/WD repeat-containing protein 1A isoform X1 [K03362]
  RBX1 (109265611): E3 ubiquitin-protein ligase RBX1 [K03868; EC 2.3.2.32]
  109252474: transcription elongation factor B polypeptide 1-like [K03872]
  ELOC (109269357): transcription elongation factor B polypeptide 1 isoform X1 [K03872]
  ELOB (109278188): transcription elongation factor B polypeptide 2 [K03873]
  109247710: C-C chemokine receptor type 5 [K04180]
  CXCR4 (109270372): C-X-C chemokine receptor type 4 [K04189]
  GNG14 (109254045): guanine nucleotide-binding protein G(I)/G(S)/G(O) subunit gamma-12 [K04347]
  GNG12 (109266704): guanine nucleotide-binding protein G(I)/G(S)/G(O) subunit gamma-12 [K04347]
  PPP3CA (109247332): serine/threonine-protein phosphatase 2B catalytic subunit alpha isoform isoform X1 [K04348; EC 3.1.3.16]
  PPP3CC (109277349): serine/threonine-protein phosphatase 2B catalytic subunit gamma isoform isoform X1 [K04348; EC 3.1.3.16]
  RAF1 (109257492): RAF proto-oncogene serine/threonine-protein kinase isoform X1 [K04366; EC 2.7.11.1]
  MAP2K1 (109262816): dual specificity mitogen-activated protein kinase kinase 1 isoform X1 [K04368; EC 2.7.12.2]
  MAP2K2 (109255967): dual specificity mitogen-activated protein kinase kinase 2 isoform X1 [K04369; EC 2.7.12.2]
  MAPK1 (109259699): mitogen-activated protein kinase 1 [K04371; EC 2.7.11.24]
  MAPK3 (109261343): mitogen-activated protein kinase 3 [K04371; EC 2.7.11.24]
  FOS (109253856): proto-oncogene c-Fos [K04379]
  FASLG (109252525): tumor necrosis factor ligand superfamily member 6 [K04389]
  FAS (109255367): tumor necrosis factor receptor superfamily member 6 [K04390]
  RAC1 (109251192): ras-related C3 botulinum toxin substrate 1 isoform X1 [K04392]
  CASP8 (109260762): caspase-8 isoform X1 [K04398; EC 3.4.22.61]
  CASP9 (109274153): caspase-9 isoform X1 [K04399; EC 3.4.22.62]
  TAB1 (109265583): TGF-beta-activated kinase 1 and MAP3K7-binding protein 1 isoform X1 [K04403]
  TAB2 (109252493): TGF-beta-activated kinase 1 and MAP3K7-binding protein 2 [K04404]
  PAK1 (109267249): serine/threonine-protein kinase PAK 1 [K04409; EC 2.7.11.1]
  PAK2 (109266552): serine/threonine-protein kinase PAK 2 [K04410; EC 2.7.11.1]
  MAP3K7 (109263420): mitogen-activated protein kinase kinase kinase 7 isoform X1 [K04427; EC 2.7.11.25]
  MAP2K7 (109254200): dual specificity mitogen-activated protein kinase kinase 7 isoform X1 [K04431; EC 2.7.12.2]
  MAP2K3 (109245742): dual specificity mitogen-activated protein kinase kinase 3 [K04432; EC 2.7.12.2]
  MAP2K6 (109277026): dual specificity mitogen-activated protein kinase kinase 6 isoform X1 [K04433; EC 2.7.12.2]
  CRK (109255155): adapter molecule crk isoform X1 [K04438]
  CRKL (109259695): crk-like protein [K04438]
  MAPK8 (109264550): mitogen-activated protein kinase 8 isoform X1 [K04440; EC 2.7.11.24]
  MAPK10 (109276314): mitogen-activated protein kinase 10 isoform X1 [K04440; EC 2.7.11.24]
  MAPK9 (109278973): mitogen-activated protein kinase 9 isoform X1 [K04440; EC 2.7.11.24]
  MAPK11 (109265257): LOW QUALITY PROTEIN: mitogen-activated protein kinase 11 [K04441; EC 2.7.11.24]
  MAPK12 (109265767): mitogen-activated protein kinase 12 isoform X1 [K04441; EC 2.7.11.24]
  MAPK14 (109271512): mitogen-activated protein kinase 14 isoform X1 [K04441; EC 2.7.11.24]
  MAPK13 (109271515): mitogen-activated protein kinase 13 isoform X1 [K04441; EC 2.7.11.24]
  NFATC1 (109251747): nuclear factor of activated T-cells, cytoplasmic 1 isoform X1 [K04446]
  JUN (109266785): transcription factor AP-1 [K04448]
  AKT3 (109251379): RAC-gamma serine/threonine-protein kinase isoform X1 [K04456; EC 2.7.11.1]
  AKT2 (109256570): RAC-beta serine/threonine-protein kinase [K04456; EC 2.7.11.1]
  AKT1 (109257810): RAC-alpha serine/threonine-protein kinase isoform X1 [K04456; EC 2.7.11.1]
  CHUK (109272766): inhibitor of nuclear factor kappa-B kinase subunit alpha isoform X1 [K04467; EC 2.7.11.10]
  GNAO1 (109270899): guanine nucleotide-binding protein G(o) subunit alpha isoform X1 [K04534]
  GNB1 (109273949): guanine nucleotide-binding protein G(I)/G(S)/G(T) subunit beta-1 [K04536]
  GNB2 (109251301): guanine nucleotide-binding protein G(I)/G(S)/G(T) subunit beta-2 isoform X1 [K04537]
  GNB4 (109275164): guanine nucleotide-binding protein subunit beta-4 [K04538]
  GNB5 (109262977): guanine nucleotide-binding protein subunit beta-5 isoform X1 [K04539]
  GNG3 (109246597): guanine nucleotide-binding protein G(I)/G(S)/G(O) subunit gamma-3 [K04540]
  GNG4 (109248876): guanine nucleotide-binding protein G(I)/G(S)/G(O) subunit gamma-4 isoform X1 [K04541]
  GNG5 (109246185): guanine nucleotide-binding protein G(I)/G(S)/G(O) subunit gamma-5 [K04542]
  GNG7 (109260809): guanine nucleotide-binding protein G(I)/G(S)/G(O) subunit gamma-7 [K04543]
  GNG8 (109253189): guanine nucleotide-binding protein G(I)/G(S)/G(O) subunit gamma-8 isoform X1 [K04544]
  GNG10 (109269978): guanine nucleotide-binding protein G(I)/G(S)/G(O) subunit gamma-10 [K04545]
  GNG11 (109263699): guanine nucleotide-binding protein G(I)/G(S)/G(O) subunit gamma-11 [K04546]
  GNG13 (109259658): guanine nucleotide-binding protein G(I)/G(S)/G(O) subunit gamma-13 [K04547]
  GNGT1 (109263698): guanine nucleotide-binding protein G(T) subunit gamma-T1 [K04548]
  GNGT2 (109247331): guanine nucleotide-binding protein G(I)/G(S)/G(O) subunit gamma-T2 [K04549]
  BCL2L1 (109272592): bcl-2-like protein 1 [K04570]
  GNAI2 (109247840): guanine nucleotide-binding protein G(i) subunit alpha-2 [K04630]
  GNAI1 (109268145): guanine nucleotide-binding protein G(i) subunit alpha-1 [K04630]
  GNAI3 (109272000): guanine nucleotide-binding protein G(k) subunit alpha [K04630]
  GNAQ (109275364): guanine nucleotide-binding protein G(q) subunit alpha isoform X1 [K04634]
  GNA11 (109255970): guanine nucleotide-binding protein subunit alpha-11 [K04635]
  RPS6KB2 (109246850): ribosomal protein S6 kinase beta-2 isoform X1 [K04688; EC 2.7.11.1]
  RPS6KB1 (109256121): ribosomal protein S6 kinase beta-1 isoform X1 [K04688; EC 2.7.11.1]
  BID (109276279): BH3-interacting domain death agonist [K04726]
  ATM (109278700): serine-protein kinase ATM isoform X1 [K04728; EC 2.7.11.1]
  MYD88 (109248749): myeloid differentiation primary response protein MyD88 isoform X1 [K04729]
  IRAK1 (109259848): LOW QUALITY PROTEIN: interleukin-1 receptor-associated kinase 1 [K04730; EC 2.7.11.1]
  IRAK4 (109248991): interleukin-1 receptor-associated kinase 4 [K04733; EC 2.7.11.1]
  NFKBIA (109253320): NF-kappa-B inhibitor alpha [K04734]
  RELA (109246747): transcription factor p65 isoform X1 [K04735]
  ITPR1 (109254652): inositol 1,4,5-trisphosphate receptor type 1 isoform X1 [K04958]
  ITPR2 (109268756): inositol 1,4,5-trisphosphate receptor type 2 isoform X1 [K04959]
  ITPR3 (109271454): inositol 1,4,5-trisphosphate receptor type 3 isoform X1 [K04960]
  TNFRSF1B (109274128): tumor necrosis factor receptor superfamily member 1B [K05141]
  TBK1 (109270431): serine/threonine-protein kinase TBK1 isoform X1 [K05410; EC 2.7.11.10]
  IRF3 (109253050): interferon regulatory factor 3 isoform X1 [K05411]
  109247112: interferon alpha [K05414]
  109247120: interferon alpha [K05414]
  109247123: interferon alpha [K05414]
  109261306: interferon alpha [K05414]
  109261307: interferon alpha [K05414]
  IFNB1 (109247124): interferon beta [K05415]
  TAP1 (109271409): ATP-binding cassette, subfamily B (MDR/TAP), member 2 [K05653; EC 7.4.2.14]
  TAP2 (109271411): ATP-binding cassette, subfamily B (MDR/TAP), member 3 [K05654; EC 7.4.2.14]
  PTK2 (109273067): focal adhesion kinase 1 isoform X1 [K05725; EC 2.7.10.2]
  PAK3 (109253672): serine/threonine-protein kinase PAK 3 isoform X1 [K05733; EC 2.7.11.1]
  PAK4 (109256627): serine/threonine-protein kinase PAK 4 [K05734; EC 2.7.11.1]
  PAK6 (109263168): serine/threonine-protein kinase PAK 6 isoform X1 [K05735; EC 2.7.11.1]
  PAK5 (109274718): serine/threonine-protein kinase PAK 5 isoform X1 [K05736; EC 2.7.11.1]
  LIMK1 (109250510): LIM domain kinase 1 [K05743; EC 2.7.11.1]
  LIMK2 (109253609): LIM domain kinase 2 isoform X1 [K05744; EC 2.7.11.1]
  PXN (109277539): paxillin isoform X1 [K05760]
  CFL1 (109246760): cofilin-1 isoform X1 [K05765]
  CFL2 (109253332): cofilin-2 [K05765]
  109272550: cofilin-2-like isoform X1 [K05765]
  PLCG2 (109245637): 1-phosphatidylinositol 4,5-bisphosphate phosphodiesterase gamma-2 [K05859; EC 3.1.4.11]
  CDC25C (109252124): M-phase inducer phosphatase 3 isoform X1 [K05867; EC 3.1.3.48]
  CCNB1 (109275051): G2/mitotic-specific cyclin-B1 [K05868]
  PTK2B (109262338): protein-tyrosine kinase 2-beta isoform X1 [K05871; EC 2.7.10.2]
  PPP3R1 (109262013): calcineurin subunit B type 1 isoform X1 [K06268]
  PPP3R2 (109270050): calcineurin subunit B type 2 [K06268]
  CD3D (109278564): T-cell surface glycoprotein CD3 delta chain isoform X1 [K06450]
  CD3E (109278561): T-cell surface glycoprotein CD3 epsilon chain [K06451]
  CD3G (109278562): T-cell surface glycoprotein CD3 gamma chain [K06452]
  CD247 (109250268): T-cell surface glycoprotein CD3 zeta chain [K06453]
  CD4 (109276110): T-cell surface glycoprotein CD4 [K06454]
  109276152: T-cell surface glycoprotein CD4 [K06454]
  WEE2 (109269125): wee1-like protein kinase 2 [K06632; EC 2.7.11.1]
  WEE1 (109271121): wee1-like protein kinase isoform X1 [K06632; EC 2.7.11.1]
  ATR (109260360): serine/threonine-protein kinase ATR [K06640; EC 2.7.11.1]
  BST2 (109247574): bone marrow stromal cell antigen 2 [K06731]
  109249533: MHC class I antigen [K06751]
  109249536: MHC class I antigen [K06751]
  109260547: MHC class I antigen [K06751]
  109260633: MHC class I antigen [K06751]
  109261321: MHC class I antigen [K06751]
  109261353: MHC class I antigen [K06751]
  109261485: MHC class I antigen [K06751]
  109261493: MHC class I antigen [K06751]
  109261573: MHC class I antigen [K06751]
  MTOR (109274103): serine/threonine-protein kinase mTOR [K07203; EC 2.7.11.1]
  IKBKB (109262264): inhibitor of nuclear factor kappa-B kinase subunit beta isoform X1 [K07209; EC 2.7.11.10]
  IKBKG (109261148): NF-kappa-B essential modulator [K07210]
  109261721: NF-kappa-B essential modulator-like [K07210]
  GNB3 (109276106): guanine nucleotide-binding protein G(I)/G(S)/G(T) subunit beta-3 [K07825]
  GNG2 (109268480): guanine nucleotide-binding protein G(I)/G(S)/G(O) subunit gamma-2 [K07826]
  KRAS (109268745): GTPase KRas isoform X1 [K07827]
  NRAS (109272105): GTPase NRas [K07828]
  RAC2 (109265228): ras-related C3 botulinum toxin substrate 2 [K07860]
  RAC3 (109277132): ras-related C3 botulinum toxin substrate 3 [K07861]
  109261915: beta-2-microglobulin [K08055]
  B2M (109263057): beta-2-microglobulin [K08055]
  PDIA3 (109263067): protein disulfide-isomerase A3 [K08056; EC 5.3.4.1]
  CALR (109254026): calreticulin [K08057]
  TAPBP (109271435): TAP binding protein (tapasin) [K08058]
  109269619: cytochrome c [K08738]
  TRAF5 (109254870): TNF receptor-associated factor 5 isoform X1 [K09849]
  TLR2 (109262509): toll-like receptor 2 [K10159]
  TLR4 (109269905): toll-like receptor 4 isoform X1 [K10160]
  CUL4B (109250735): cullin-4B isoform X1 [K10609]
  CUL4A (109264033): cullin-4A [K10609]
  DDB1 (109246537): DNA damage-binding protein 1 [K10610]
  RNF7 (109260233): RING-box protein 2 isoform X1 [K10611]
  CUL5 (109278729): cullin-5 [K10612]
  DCAF1 (109247863): protein VPRBP isoform X1 [K11789; EC 2.7.11.1]
  AP1G2 (109255011): AP-1 complex subunit gamma-like 2 isoform X1 [K12391]
  AP1G1 (109270670): AP-1 complex subunit gamma-1 isoform X1 [K12391]
  AP1B1 (109253562): AP-1 complex subunit beta-1 isoform X1 [K12392]
  AP1M1 (109247536): AP-1 complex subunit mu-1 isoform X1 [K12393]
  AP1M2 (109254101): AP-1 complex subunit mu-2 [K12393]
  AP1S2 (109248325): AP-1 complex subunit sigma-2 isoform X1 [K12394]
  AP1S1 (109250527): AP-1 complex subunit sigma-1A [K12394]
  AP1S3 (109264988): AP-1 complex subunit sigma-3 isoform X1 [K12395]
  STING1 (109252151): stimulator of interferon genes protein [K12654]
  BAK1 (109271451): bcl-2 homologous antagonist/killer [K14021]
  NFATC2 (109272263): nuclear factor of activated T-cells, cytoplasmic 2 isoform X1 [K17332]
  NFATC3 (109270732): nuclear factor of activated T-cells, cytoplasmic 3 isoform X1 [K17333]
  NFATC4 (109254966): nuclear factor of activated T-cells, cytoplasmic 4 [K17334]
  CGAS (109248226): cyclic GMP-AMP synthase isoform X1 [K17834; EC 2.7.7.86]
  PRKCB (109255537): protein kinase C beta type isoform X1 [K19662; EC 2.7.11.13]
  PRKCG (109259277): protein kinase C gamma type isoform X1 [K19663; EC 2.7.11.13]
  CCNB2 (109262912): G2/mitotic-specific cyclin-B2 isoform X1 [K21770]
  CCNB3 (109248104): G2/mitotic-specific cyclin-B3 isoform X1 [K21771]
  SAMHD1 (109272481): deoxynucleoside triphosphate triphosphohydrolase SAMHD1 isoform X1 [K22544; EC 3.1.5.-]
  TAPBPL (109276135): tapasin-related protein [K28445]
